Organism: Homo sapiens

Predicted complexes listed under this subunit:
COBL, [this subunit] [hu.MAP]
COBLL1, [this subunit] [hu.MAP]
RBMXL3, [this subunit] [hu.MAP3]
ST13, [this subunit] [hu.MAP, hu.MAP2]
COBLL1, RBMXL3, PACSIN1, [this subunit] [hu.MAP3]
COBLL1, RBMXL3, PACSIN1, [this subunit], PACSIN2 [hu.MAP3]
COBLL1, RBMXL3, PACSIN1, THG1L, [this subunit], PACSIN2 [hu.MAP3]
COBL, ST13, COBLL1, PACSIN1, THG1L, [this subunit], PACSIN2 [hu.MAP2]
WDR27, COBLL1, CNTRL, RBMXL3, GOLGA1, PACSIN1, THG1L, [this subunit], PACSIN2, ADAM18 [hu.MAP3]

Subunit: PACSIN3